Pyridoxine 5'-phosphate biosynthesis in Galbula dea

Class: Cofactor biosynthesis. Proteins placed by automatic annotation (unreviewed entries).

Sub-pathway: pyridoxine 5'-phosphate from D-erythrose 4-phosphate
Step 3 of 5: phosphoserine transaminase (EC 2.6.1.52). Genes: Psat1 (GALDEA_R02775, A0A7K9T7W6)
  O-phospho-L-serine + 2-oxoglutarate = 3-phosphooxypyruvate + L-glutamate [RHEA:14329]
